MapMan bin: Multi-process regulation > phosphatidylinositol and inositol phosphate system
Species: Physcomitrium patens
Database: MapMan bin assignment (PLAZA 5.0)
Identifier: 27.5
Parent bin: Multi-process regulation
Child terms with annotated genes: Multi-process regulation > phosphatidylinositol and inositol phosphate system > biosynthesis (36); Multi-process regulation > phosphatidylinositol and inositol phosphate system > degradation (39)

Multi-process regulation > phosphatidylinositol and inositol phosphate system > biosynthesis (36):
LOC112272933, LOC112274637, LOC112274816, LOC112279341, LOC112279681, LOC112279940, LOC112280341, LOC112280882, LOC112281718, LOC112282337, LOC112282552, LOC112283877, LOC112284258, LOC112284778, LOC112285378, LOC112286386, LOC112287121, LOC112287192, LOC112287464, LOC112287501, LOC112287700, LOC112288042, LOC112288526, LOC112289031, LOC112289058,
LOC112289709, LOC112289843, LOC112290042, LOC112291797, LOC112291830, LOC112291923, LOC112292213, LOC112294710, LOC112296035, LOC141044391, Pp3c12_23160

Multi-process regulation > phosphatidylinositol and inositol phosphate system > degradation (39):
- Pp3c7_11210
- LOC112275229 (phosphatidylinositol 3,4,5-trisphosphate 3-phosphatase and protein-tyrosine-phosphatase PTEN2A)
- LOC112292399 (phosphatidylinositol-3-phosphatase SAC1)
- Pp3c7_11220
- LOC112280880 (phosphoinositide phospholipase C 2)
- LOC112272725 (phosphatidylinositol 3,4,5-trisphosphate 3-phosphatase and protein-tyrosine-phosphatase PTEN2A)
- LOC112275226 (uncharacterized LOC112275226)
- Pp3c25_8060
- LOC112294987 (phosphatidylinositol-3-phosphatase myotubularin-1)
- LOC112295845 (inositol monophosphatase 3)
- LOC112275046 (type I inositol polyphosphate 5-phosphatase 10)
- LOC112280614 (phosphoinositide phosphatase SAC6)
- LOC112282094 (phosphatidylinositol-3-phosphatase SAC1)
- LOC112281414 (type IV inositol polyphosphate 5-phosphatase 7)
- Pp3c4_950
- LOC112280448 (phosphoinositide phospholipase C 2)
- Pp3c8_7650
- LOC112295185 (type I inositol polyphosphate 5-phosphatase 10)
- LOC112273961 (phosphatase IMPL1, chloroplastic)
- LOC112295393 (type IV inositol polyphosphate 5-phosphatase 11)
- LOC112292919 (phosphatidylinositol-3-phosphatase SAC1)
- LOC112273864 (type IV inositol polyphosphate 5-phosphatase 11)
- LOC112274240 (type I inositol polyphosphate 5-phosphatase 4)
- LOC112272689 (type IV inositol polyphosphate 5-phosphatase 9)
- LOC112289850 (phosphoinositide phospholipase C 6)
- LOC112278238 (type I inositol polyphosphate 5-phosphatase 10)
- LOC112277045 (phosphoinositide phospholipase C 5)
- Pp3c25_8050
- LOC112275224 (inositol-phosphate phosphatase)
- Pp3c1_32990
- Pp3c8_5490
- LOC112286150 (phosphoinositide phospholipase C 4)
- LOC112293560 (type II inositol polyphosphate 5-phosphatase 15)
- LOC112274227 (inositol monophosphatase 2)
- LOC112275538 (putative phosphoinositide phosphatase SAC9)
- LOC112275018 (phosphatidylinositol-3-phosphatase myotubularin-1)
- LOC112274420 (phosphatidylinositol 3,4,5-trisphosphate 3-phosphatase and protein-tyrosine-phosphatase PTEN2A)
- LOC112273218 (phosphoinositide phospholipase C 2)
- LOC112292558 (3'(2'),5'-bisphosphate nucleotidase 1)
